Chloroalkane and chloroalkene degradation - Latilactobacillus graminis
KEGG pathway lgm00625
Organism: Latilactobacillus graminis (Prokaryotes > Bacteria > Bacilli > Latilactobacillus)
Derived from the reference map by orthology, which does not show that the pathway is active here.
Class: Metabolism > Xenobiotics biodegradation and metabolism

Reactions:
* trans-3-Chloro-2-propene-1-ol => trans-3-Chloroallyl aldehyde. trans-3-Chloro-2-propene-1-ol + NAD+ <=> trans-3-Chloroallyl aldehyde + NADH + H+ (R05233, EC 1.1.1.1). Catalysed by acetaldehyde dehydrogenase / alcohol dehydrogenase: adhE (LG542_07450).
* cis-3-Chloro-2-propene-1-ol => cis-3-Chloroallyl aldehyde. cis-3-Chloro-2-propene-1-ol + NAD+ <=> cis-3-Chloroallyl aldehyde + NADH + H+ (R05234, EC 1.1.1.1). Catalysed by acetaldehyde dehydrogenase / alcohol dehydrogenase: adhE.
